Glycolate biosynthesis in Rhizobium freirei PRF 81

Class: Organic acid metabolism. Proteins placed by automatic annotation (unreviewed entries).

Sub-pathway: glycolate from 2-phosphoglycolate
Step 1 of 1: phosphoglycolate phosphatase (EC 3.1.3.18). Genes: RHSP_51673 (N6UGE7)
  2-phosphoglycolate + H2O = glycolate + phosphate [RHEA:14369]
